Phenylalanine metabolism in unclassified Clostridiales Family XIII. Incertae Sedis (metagenomic species pangenome msp_0851)
Subsystem of Gut microbiome atlas model msp_0851, a genome-scale metabolic model of unclassified Clostridiales Family XIII. Incertae Sedis (metagenomic species pangenome msp_0851). It holds 7 reactions.
The model file names no subsystems; reactions are grouped by the subsystem or pathway that their identifiers have in BiGG, VMH, KEGG or MetaCyc, so a group may be only a fragment of its pathway.

reaction | equation | compartment | EC | gene rule | PMID
acetaldehyde:NAD+ oxidoreductase (CoA-acetylating) | NAD + CoA + Acetaldehyde → NADH + Acetyl-CoA + H+ | cytosol | 1.2.1.10 | - | -
L-Phenylalanine:2-oxoglutarate aminotransferase | 2-Oxoglutarate + L-Phenylalanine ⇌ L-Glutamate + Phenylpyruvate | cytosol | 2.6.1.1, 2.6.1.1, 2.6.1.9, 2.6.1.5, 2.6.1.57, 2.6.1.58, 2.6.1.9 | - | -
N-Benzoylglycine amidohydrolase | H2O + Hippurate ⇌ Glycine + Benzoate | cytosol | 3.5.1.32 | - | -
S-Adenosyl-L-methionine:caffeoyl-CoA 3-O-methyltransferase | S-Adenosyl-L-methionine + Caffeoyl-CoA → S-Adenosyl-homocysteine + H+ + Feruloyl-CoA | cytosol | 2.1.1.104 | - | -
Phenylpropanoate:NAD+ delta2-oxidoreductase | NADH + H+ + (E)-Cinnamate → NAD + Phenylpropanoate | cytosol | 1.3.1.31 | - | -
Phenylacetate:CoA ligase | ATP + CoA + PACT → PPi + AMP + Phenylacetyl-CoA | cytosol | 6.2.1.30 | - | -
(S)-3-hydroxyacyl-CoA:NAD+ oxidoreductase | NADH + H+ + 3-Oxoadipyl-CoA → NAD + (3S)-3-Hydroxyadipyl-CoA | cytosol | 1.1.1.35 | - | -